A KEGG organism pathway
Organism: Argopecten irradians (bay scallop) (Eukaryotes > Animals > other Protostomes > Mollusks)
Genes are placed on KEGG's reference pathway by orthology. The organism may not use every step.

## Reactions
* 1D-myo-Inositol 3-phosphate => myo-Inositol. 1D-myo-Inositol 3-phosphate + H2O <=> myo-Inositol + Orthophosphate (R01187, EC 3.1.3.25). Catalysed by myo-inositol-1(or 4)-monophosphatase: 138316121.
* myo-Inositol + CDP-diacylglycerol => 1-Phosphatidyl-D-myo-inositol. CDP-diacylglycerol + myo-Inositol <=> CMP + 1-Phosphatidyl-D-myo-inositol (R01802, EC 2.7.8.11). Catalysed by CDP-diacylglycerol--inositol 3-phosphatidyltransferase: 138331286.
* 1-Phosphatidyl-D-myo-inositol => 1,2-Diacyl-sn-glycerol + Inositol 1-phosphate. 1-Phosphatidyl-D-myo-inositol + H2O <=> Inositol 1-phosphate + 1,2-Diacyl-sn-glycerol (R03332, EC 3.1.4.11). Catalysed by phosphatidylinositol phospholipase C, gamma-1: 138315129; phosphatidylinositol phospholipase C, delta: 138329633; phosphatidylinositol phospholipase C, beta: 138318013, 138318263; phosphatidylinositol phospholipase C, epsilon: 138334401.
* Inositol 1-phosphate => myo-Inositol. Inositol 1-phosphate + H2O <=> myo-Inositol + Orthophosphate (R01185, EC 3.1.3.25). Catalysed by myo-inositol-1(or 4)-monophosphatase: 138316121.
* 1,2-Diacyl-sn-glycerol => Phosphatidate. ATP + 1,2-Diacyl-sn-glycerol <=> ADP + Phosphatidate (R02240, EC 2.7.1.107). Catalysed by diacylglycerol kinase (ATP): 138307956, 138308559, 138320702, 138323075, 138328513.
* Phosphatidate => CDP-diacylglycerol. CTP + Phosphatidate <=> Diphosphate + CDP-diacylglycerol (R01799, EC 2.7.7.41). Catalysed by phosphatidate cytidylyltransferase: 138322657.
* 1-Phosphatidyl-D-myo-inositol => 1-Phosphatidyl-1D-myo-inositol 4-phosphate. ATP + 1-Phosphatidyl-D-myo-inositol <=> ADP + 1-Phosphatidyl-1D-myo-inositol 4-phosphate (R03361, EC 2.7.1.67). Catalysed by phosphatidylinositol 4-kinase A: 138330509; phosphatidylinositol 4-kinase type 2: 138334989; phosphatidylinositol 4-kinase B: 138309520.
* 1-Phosphatidyl-1D-myo-inositol 4-phosphate => 1-Phosphatidyl-D-myo-inositol 4,5-bisphosphate. ATP + 1-Phosphatidyl-1D-myo-inositol 4-phosphate <=> ADP + 1-Phosphatidyl-D-myo-inositol 4,5-bisphosphate (R03469, EC 2.7.1.68). Catalysed by 1-phosphatidylinositol-4-phosphate 5-kinase: 138306749.
* 1-Phosphatidyl-D-myo-inositol 4,5-bisphosphate => D-myo-Inositol 1,4,5-trisphosphate + 1,2-Diacyl-sn-glycerol. 1-Phosphatidyl-D-myo-inositol 4,5-bisphosphate + H2O <=> D-myo-Inositol 1,4,5-trisphosphate + 1,2-Diacyl-sn-glycerol (R03435, EC 3.1.4.11). Catalysed by phosphatidylinositol phospholipase C, gamma-1: 138315129; phosphatidylinositol phospholipase C, delta: 138329633; phosphatidylinositol phospholipase C, beta: 138318013, 138318263; phosphatidylinositol phospholipase C, epsilon: 138334401.
* D-myo-Inositol 1,4,5-trisphosphate => 1D-myo-Inositol 1,4-bisphosphate. D-myo-Inositol 1,4,5-trisphosphate + H2O <=> 1D-myo-Inositol 1,4-bisphosphate + Orthophosphate (R03394, EC 3.1.3.56). Catalysed by inositol polyphosphate 5-phosphatase INPP5A: 138335057.
* 1D-myo-Inositol 1,4-bisphosphate => myo-Inositol 4-phosphate. 1D-myo-Inositol 1,3,4-trisphosphate + H2O <=> D-myo-Inositol 3,4-bisphosphate + Orthophosphate (R03427, EC 3.1.3.57). Catalysed by inositol polyphosphate 1-phosphatase: 138314699.
* myo-Inositol 4-phosphate => myo-Inositol. myo-Inositol 4-phosphate + H2O <=> myo-Inositol + Orthophosphate (R01186, EC 3.1.3.25). Catalysed by myo-inositol-1(or 4)-monophosphatase: 138316121.
* D-myo-Inositol 1,4,5-trisphosphate => 1D-myo-Inositol 1,3,4,5-tetrakisphosphate. ATP + D-myo-Inositol 1,4,5-trisphosphate <=> ADP + 1D-myo-Inositol 1,3,4,5-tetrakisphosphate (R03433, EC 2.7.1.127). Catalysed by 1D-myo-inositol-triphosphate 3-kinase: 138310638.
* 1D-myo-Inositol 1,3,4,5-tetrakisphosphate => 1D-myo-Inositol 1,3,4-trisphosphate. 1D-myo-Inositol 1,3,4,5-tetrakisphosphate + H2O <=> 1D-myo-Inositol 1,3,4-trisphosphate + Orthophosphate (R03430, EC 3.1.3.56). Catalysed by inositol polyphosphate 5-phosphatase INPP5A: 138335057.
* 1D-myo-Inositol 1,3,4-trisphosphate => D-myo-Inositol 3,4-bisphosphate. 1D-myo-Inositol 1,4-bisphosphate + H2O <=> myo-Inositol 4-phosphate + Orthophosphate (R03393, EC 3.1.3.57). Catalysed by inositol polyphosphate 1-phosphatase: 138314699.
* 1D-myo-Inositol 1,3,4-trisphosphate => 1D-myo-Inositol 1,3,4,6-tetrakisphosphate. ATP + 1D-myo-Inositol 1,3,4-trisphosphate <=> ADP + 1D-myo-Inositol 1,3,4,6-tetrakisphosphate (R03429, EC 2.7.1.159). Catalysed by inositol-1,3,4-trisphosphate 5/6-kinase / inositol-tetrakisphosphate 1-kinase: 138318595.
* 1D-myo-Inositol 1,3,4,6-tetrakisphosphate => 1D-myo-Inositol 1,3,4,5,6-pentakisphosphate. ATP + 1D-myo-Inositol 1,3,4,6-tetrakisphosphate <=> ADP + 1D-myo-Inositol 1,3,4,5,6-pentakisphosphate (R03478, EC 2.7.1.140). Catalysed by inositol-polyphosphate multikinase: 138323943.
* 1D-myo-Inositol 1,3,4,5,6-pentakisphosphate => Phytic acid. Phytic acid + ADP <=> 1D-myo-Inositol 1,3,4,5,6-pentakisphosphate + ATP (R05202, EC 2.7.1.158). Catalysed by inositol-pentakisphosphate 2-kinase: 138336827.
* Phytic acid => 1-Diphosinositol pentakisphosphate. ATP + Phytic acid <=> ADP + 1-Diphosinositol pentakisphosphate (R05799, EC 2.7.4.24). Catalysed by inositol-hexakisphosphate/diphosphoinositol-pentakisphosphate 1-kinase: 138306437.
* 1-Diphosinositol pentakisphosphate => 1D-myo-Inositol 1,5-bis(diphosphate) 2,3,4,6-tetrakisphosphate. ATP + 1-Diphosinositol pentakisphosphate <=> ADP + 1D-myo-Inositol 1,5-bis(diphosphate) 2,3,4,6-tetrakisphosphate (R10548, EC 2.7.4.21). Catalysed by inositol-hexakisphosphate 5-kinase: 138314904, 138314908, 138324856.
* Phytic acid => 5-PP-InsP5. ATP + Phytic acid <=> ADP + 5-PP-InsP5 (R09087, EC 2.7.4.21). Catalysed by inositol-hexakisphosphate 5-kinase: 138314904, 138314908, 138324856.
* 5-PP-InsP5 => 1D-myo-Inositol 1,5-bis(diphosphate) 2,3,4,6-tetrakisphosphate. ATP + 5-PP-InsP5 <=> ADP + 1D-myo-Inositol 1,5-bis(diphosphate) 2,3,4,6-tetrakisphosphate (R08964, EC 2.7.4.24). Catalysed by inositol-hexakisphosphate/diphosphoinositol-pentakisphosphate 1-kinase: 138306437.
* 1D-myo-Inositol 1,3,4-trisphosphate => D-myo-Inositol 1,3-bisphosphate. 1D-myo-Inositol 1,3,4-trisphosphate + H2O <=> D-myo-Inositol 1,3-bisphosphate + Orthophosphate (R10950, EC 3.1.3.66). Catalysed by inositol polyphosphate-4-phosphatase: 138327563.
* 1D-myo-Inositol 1,3,4,5-tetrakisphosphate => 1D-myo-Inositol 1,3,4,5,6-pentakisphosphate. ATP + 1D-myo-Inositol 1,3,4,5-tetrakisphosphate <=> ADP + 1D-myo-Inositol 1,3,4,5,6-pentakisphosphate (R10953, EC 2.7.1.151). Catalysed by inositol-polyphosphate multikinase: 138323943.
* D-myo-Inositol 1,4,5-trisphosphate => 1D-myo-Inositol 1,4,5,6-tetrakisphosphate. ATP + D-myo-Inositol 1,4,5-trisphosphate <=> ADP + 1D-myo-Inositol 1,4,5,6-tetrakisphosphate (R05800, EC 2.7.1.151). Catalysed by inositol-polyphosphate multikinase: 138323943.
* 1D-myo-Inositol 1,4,5,6-tetrakisphosphate => 1D-myo-Inositol 1,3,4,5,6-pentakisphosphate. ATP + 1D-myo-Inositol 1,4,5,6-tetrakisphosphate <=> ADP + 1D-myo-Inositol 1,3,4,5,6-pentakisphosphate (R05801, EC 2.7.1.151). Catalysed by inositol-polyphosphate multikinase: 138323943.
* 1-Phosphatidyl-D-myo-inositol 4,5-bisphosphate => 1-Phosphatidyl-1D-myo-inositol 4-phosphate. 1-Phosphatidyl-D-myo-inositol 4,5-bisphosphate + H2O <=> 1-Phosphatidyl-1D-myo-inositol 4-phosphate + Orthophosphate (R04404, EC 3.1.3.36). Catalysed by inositol polyphosphate 5-phosphatase INPP5B/F: 138330201; inositol polyphosphate 5-phosphatase INPP5E: 138321016; synaptojanin: 138329955.
* 1-Phosphatidyl-1D-myo-inositol 4-phosphate => 1-Phosphatidyl-1D-myo-inositol 3,4-bisphosphate. ATP + 1-Phosphatidyl-1D-myo-inositol 4-phosphate <=> ADP + 1-Phosphatidyl-1D-myo-inositol 3,4-bisphosphate (R05795, EC 2.7.1.154). Catalysed by phosphatidylinositol-4-phosphate 3-kinase: 138329710; phosphoinositide-3-kinase regulatory subunit alpha/beta/delta: 138324776, 138324819.
* 1-Phosphatidyl-1D-myo-inositol 3,4-bisphosphate => 1-Phosphatidyl-1D-myo-inositol 3-phosphate. D-myo-Inositol 3,4-bisphosphate + H2O <=> 1D-myo-Inositol 3-phosphate + Orthophosphate (R04372, EC 3.1.3.66). Catalysed by inositol polyphosphate-4-phosphatase: 138327563.
* 1-Phosphatidyl-1D-myo-inositol 3-phosphate => 1-Phosphatidyl-D-myo-inositol. 1-Phosphatidyl-1D-myo-inositol 3-phosphate + H2O <=> 1-Phosphatidyl-D-myo-inositol + Orthophosphate (R03363, EC 3.1.3.67). Catalysed by phosphatidylinositol-3,4,5-trisphosphate 3-phosphatase and dual-specificity protein phosphatase PTEN: 138322651.
* 1-Phosphatidyl-D-myo-inositol => 1-Phosphatidyl-1D-myo-inositol 3-phosphate. ATP + 1-Phosphatidyl-D-myo-inositol <=> ADP + 1-Phosphatidyl-1D-myo-inositol 3-phosphate (R03362, EC 2.7.1.137, 2.7.1.154). Catalysed by phosphatidylinositol 3-kinase: 138333410; phosphatidylinositol-4-phosphate 3-kinase: 138329710; phosphoinositide-3-kinase regulatory subunit alpha/beta/delta: 138324776, 138324819.
* 1-Phosphatidyl-1D-myo-inositol 3-phosphate => 1-Phosphatidyl-1D-myo-inositol 3,5-bisphosphate. ATP + 1-Phosphatidyl-1D-myo-inositol 3-phosphate <=> ADP + 1-Phosphatidyl-1D-myo-inositol 3,5-bisphosphate (R05802, EC 2.7.1.150). Catalysed by 1-phosphatidylinositol-3-phosphate 5-kinase: 138309273.
* 1-Phosphatidyl-1D-myo-inositol 3,5-bisphosphate => 1-Phosphatidyl-1D-myo-inositol 5-phosphate. 1-Phosphatidyl-1D-myo-inositol 3,5-bisphosphate + H2O <=> 1-Phosphatidyl-1D-myo-inositol 5-phosphate + Orthophosphate (R10928, EC 3.1.3.95). Catalysed by myotubularin-related protein 1/2: 138327763; myotubularin-related protein 3/4: 138331089; myotubularin-related protein 6/7/8: 138327346; myotubularin-related protein 14: 138336177.
* 1-Phosphatidyl-1D-myo-inositol 5-phosphate => 1-Phosphatidyl-D-myo-inositol 4,5-bisphosphate. ATP + 1-Phosphatidyl-1D-myo-inositol 5-phosphate <=> ADP + 1-Phosphatidyl-D-myo-inositol 4,5-bisphosphate (R05803, EC 2.7.1.149). Catalysed by 1-phosphatidylinositol-5-phosphate 4-kinase: 138314780.
* 1-Phosphatidyl-D-myo-inositol 4,5-bisphosphate => Phosphatidylinositol-3,4,5-trisphosphate. ATP + 1-Phosphatidyl-D-myo-inositol 4,5-bisphosphate <=> ADP + Phosphatidylinositol-3,4,5-trisphosphate (R04545, EC 2.7.1.153). Catalysed by phosphatidylinositol-4,5-bisphosphate 3-kinase catalytic subunit alpha/beta/delta: 138318359, 138320646; phosphoinositide-3-kinase regulatory subunit alpha/beta/delta: 138324776, 138324819.
* Phosphatidylinositol-3,4,5-trisphosphate => 1-Phosphatidyl-D-myo-inositol 4,5-bisphosphate. Phosphatidylinositol-3,4,5-trisphosphate + H2O <=> 1-Phosphatidyl-D-myo-inositol 4,5-bisphosphate + Orthophosphate (R04513, EC 3.1.3.67). Catalysed by phosphatidylinositol-3,4,5-trisphosphate 3-phosphatase and dual-specificity protein phosphatase PTEN: 138322651.
* 1-Phosphatidyl-D-myo-inositol 4,5-bisphosphate => 1-Phosphatidyl-1D-myo-inositol 5-phosphate. 1-Phosphatidyl-D-myo-inositol 4,5-bisphosphate + H2O <=> 1-Phosphatidyl-1D-myo-inositol 5-phosphate + Orthophosphate (R08981, EC 3.1.3.78). Catalysed by phosphatidylinositol-4,5-bisphosphate 4-phosphatase: 138315884.
* Phosphatidylinositol-3,4,5-trisphosphate => 1-Phosphatidyl-1D-myo-inositol 3,4-bisphosphate. Phosphatidylinositol-3,4,5-trisphosphate + H2O <=> 1-Phosphatidyl-1D-myo-inositol 3,4-bisphosphate + Orthophosphate (R09827, EC 3.1.3.36, 3.1.3.86). Catalysed by inositol polyphosphate 5-phosphatase INPP5B/F: 138330201; phosphatidylinositol-3,4,5-trisphosphate 5-phosphatase 2: 138307275; inositol polyphosphate 5-phosphatase INPP5E: 138321016; synaptojanin: 138329955.
* 1-Phosphatidyl-1D-myo-inositol 4-phosphate => 1,2-Diacyl-sn-glycerol + 1D-myo-Inositol 1,4-bisphosphate. 1-Phosphatidyl-1D-myo-inositol 4-phosphate + H2O <=> 1D-myo-Inositol 1,4-bisphosphate + 1,2-Diacyl-sn-glycerol (R10952, EC 3.1.4.11). Catalysed by phosphatidylinositol phospholipase C, gamma-1: 138315129; phosphatidylinositol phospholipase C, delta: 138329633; phosphatidylinositol phospholipase C, beta: 138318013, 138318263; phosphatidylinositol phospholipase C, epsilon: 138334401.
* 1-Phosphatidyl-1D-myo-inositol 4-phosphate => 1-Phosphatidyl-D-myo-inositol. 1-Phosphatidyl-1D-myo-inositol 4-phosphate + H2O <=> 1-Phosphatidyl-D-myo-inositol + Orthophosphate (R11680, EC 3.1.3.-). Catalysed by phosphatidylinositol 4-phosphatase: 138316318; phosphatidylinositol 4-phosphatase: 138335038.
* 1-Phosphatidyl-D-myo-inositol => 1-Phosphatidyl-1D-myo-inositol 5-phosphate. ATP + 1-Phosphatidyl-D-myo-inositol <=> ADP + 1-Phosphatidyl-1D-myo-inositol 5-phosphate (R10951, EC 2.7.1.150). Catalysed by 1-phosphatidylinositol-3-phosphate 5-kinase: 138309273.

## Other genes on the map
* 138325678: inositol monophosphatase 3-like [K15759; EC 3.1.3.7]
* 138336069: inositol 1,4,5-trisphosphate receptor-like [K04958]
* 138323852: calcium-dependent protein kinase C-like isoform X1 [K02677; EC 2.7.11.13]
* 138307442: calmodulin-beta-like isoform X1 [K02183]
* 138307443: uncharacterized protein [K02183]
* 138308254: uncharacterized protein [K02183]
* 138308828: calmodulin-like protein 3 isoform X1 [K02183]
* 138308847: calmodulin-like [K02183]
* 138308877: uncharacterized protein isoform X1 [K02183]
* 138308929: uncharacterized protein [K02183]
* 138308961: calmodulin-like [K02183]
* 138308984: uncharacterized protein isoform X1 [K02183]
* 138309063: calmodulin-like [K02183]
* 138309142: uncharacterized protein isoform X1 [K02183]
* 138309196: calmodulin-like [K02183]
* 138309197: calmodulin-like [K02183]
* 138309245: uncharacterized protein [K02183]
* 138309344: calmodulin-like [K02183]
* 138309368: calmodulin-like [K02183]
* 138309789: calmodulin-beta-like [K02183]
* 138309790: calmodulin-like [K02183]
* 138309869: uncharacterized protein isoform X1 [K02183]
* 138310693: uncharacterized protein [K02183]
* 138313077: calmodulin-like [K02183]
* 138314446: uncharacterized protein [K02183]
* 138314452: calmodulin-like [K02183]
* 138314458: squidulin-like [K02183]
* 138314467: calmodulin-like [K02183]
* 138314477: calmodulin-like [K02183]
* 138314487: calmodulin-like [K02183]
* 138315254: calmodulin-like [K02183]
* 138315572: calmodulin-like [K02183]
* 138317249: calmodulin-like [K02183]
* 138317261: calmodulin-like [K02183]
* 138317262: calmodulin-like [K02183]
* 138317263: calmodulin-like [K02183]
* 138317264: calmodulin-like isoform X1 [K02183]
* 138317265: calmodulin-like [K02183]
* 138317266: squidulin-like isoform X1 [K02183]
* 138317267: uncharacterized protein [K02183]
* 138317268: uncharacterized protein [K02183]
* 138317269: calmodulin-like [K02183]
* 138317270: uncharacterized protein [K02183]
* 138317271: uncharacterized protein isoform X1 [K02183]
* 138317272: calmodulin-like [K02183]
* 138317273: calmodulin-like [K02183]
* 138317274: calmodulin-like [K02183]
* 138317275: uncharacterized protein isoform X1 [K02183]
* 138317276: calmodulin-like [K02183]
* 138317278: calmodulin-like [K02183]
* 138317279: calmodulin-like [K02183]
* 138317280: calmodulin-like [K02183]
* 138317281: calmodulin-like [K02183]
* 138317282: calmodulin-like [K02183]
* 138317283: uncharacterized protein [K02183]
* 138317284: calmodulin-like [K02183]
* 138317285: calmodulin-like isoform X1 [K02183]
* 138317286: calmodulin-like [K02183]
* 138317287: calmodulin-like [K02183]
* 138317292: uncharacterized protein isoform X1 [K02183]
* 138317293: calmodulin-like isoform X1 [K02183]
* 138317295: calmodulin-like [K02183]
* 138317296: uncharacterized protein [K02183]
* 138317299: calmodulin-like [K02183]
* 138317470: calmodulin-alpha-like [K02183]
* 138317476: calmodulin-like isoform X1 [K02183]
* 138317488: uncharacterized protein [K02183]
* 138317489: calmodulin-like isoform X1 [K02183]
* 138317508: calmodulin-beta-like [K02183]
* 138317595: calmodulin [K02183]
* 138317939: calmodulin-B-like [K02183]
* 138318030: uncharacterized protein [K02183]
* 138319362: calmodulin-like isoform X1 [K02183]
* 138319364: calmodulin-like [K02183]
* 138319413: uncharacterized protein [K02183]
* 138319864: calmodulin-like [K02183]
* 138319924: uncharacterized protein [K02183]
* 138320925: uncharacterized protein isoform X1 [K02183]
* 138322786: troponin C isoform X1 [K02183]
* 138322788: calmodulin-1-like isoform X1 [K02183]
* 138326970: calmodulin-4-like [K02183]
* 138328592: calmodulin-2-like [K02183]
* 138330804: calmodulin-like [K02183]
* 138331175: calmodulin-like [K02183]
* 138331177: calmodulin-like [K02183]

The pathway described above: Phosphatidylinositol signaling system - Argopecten irradians (bay scallop)
KEGG pathway airr04070
Class: Environmental Information Processing > Signal transduction
